One subsystem of EMBL GEMs Nocardia asteroides NBRC 15531, a genome-scale metabolic model of Nocardia asteroides NBRC 15531: 84 reactions and 19 genes.
The model file names no subsystems; reactions are grouped by the subsystem or pathway that their identifiers have in BiGG, VMH, KEGG or MetaCyc, so a group may be only a fragment of its pathway.

1. Aldose reductase (acetol)
   Acetol + H+ + NADH -> (R)-Propane-1,2-diol + NAD+  (cytosol)

2. Diacylglycerol kinase (n-C16:0), EC 2.7.1.107
   1,2-Diacyl-sn-glycerol (dihexadecanoyl, n-C16:0) + ATP -> ADP + H+ + 1,2-dihexadecanoyl-sn-glycerol 3-phosphate  (cytosol)
   Genes: EL493_RS00480

3. CDP-diacylglycerol synthetase (n-C16:0), EC 2.7.7.41
   CTP + H+ + 1,2-dihexadecanoyl-sn-glycerol 3-phosphate -> CDP-1,2-dihexadecanoylglycerol + Diphosphate  (cytosol)
   Genes: EL493_RS26015 or EL493_RS26435

4. CDPPT160
   CDP-1,2-dihexadecanoylglycerol + Myo-Inositol -> CMP + H+ + Phosphatidyl 1D myo inositol  (cytosol)
   Genes: pgsA

5. Phosphatidylglycerol synthase (n-C16:0), EC 2.7.8.5
   CDP-1,2-dihexadecanoylglycerol + Glycerol 3-phosphate -> CMP + H+ + Phosphatidylglycerophosphate (dihexadecanoyl, n-C16:0)  (cytosol)
   Genes: pgsA or WP_030202004.1

6. Phosphatidylserine syntase (n-C16:0), EC 2.7.8.8
   CDP-1,2-dihexadecanoylglycerol + L-Serine -> CMP + H+ + Phosphatidylserine (dihexadecanoyl, n-C16:0)  (cytosol)
   Genes: EL493_RS01240

7. Phosphatidylserine decarboxylase (n-C16:0), EC 4.1.1.65
   H+ + Phosphatidylserine (dihexadecanoyl, n-C16:0) -> CO2 + Phosphatidylethanolamine (dihexadecanoyl, n-C16:0)  (cytosol)
   Genes: EL493_RS01245

8. Lysophospholipase L2 (2-acylglycerophosphotidate, n-C12:0), EC 3.1.1.5
   2-dodecanoyl-sn-glycerol 3-phosphate + H2O -> Dodecanoate (n-C12:0) + Glycerol 3-phosphate + 2 H+  (cytosol)

9. 2-acyl-glycerophospho-ethanolamine acyltransferase (n-C12:0)
   2-Acyl-sn-glycero-3-phosphoethanolamine (n-C12:0) + ATP + Dodecanoate (n-C12:0) -> AMP + Phosphatidylethanolamine (didodecanoyl, n-C12:0) + Diphosphate  (cytosol)
   Genes: EL493_RS19740 or WP_081723075.1

10. 2-acyl-glycerophospho-glycerol acyltransferase (n-C12:0)
   2-Acyl-sn-glycero-3-phosphoglycerol (n-C12:0) + ATP + Dodecanoate (n-C12:0) -> AMP + Phosphatidylglycerol (didodecanoyl, n-C12:0) + Diphosphate  (cytosol)
   Genes: EL493_RS19740 or WP_081723075.1

11. Glycerol-3-phosphate acyltransferase (C12:0), EC 2.3.1.15
   Dodecanoyl-ACP (n-C12:0ACP) + Glycerol 3-phosphate -> 1-dodecanoyl-sn-glycerol 3-phosphate + Acyl carrier protein  (cytosol)

12. 1-tetradecanoyl-sn-glycerol 3-phosphate O-acyltransferase (n-C12:0), EC 2.3.1.51
   1-dodecanoyl-sn-glycerol 3-phosphate + Dodecanoyl-ACP (n-C12:0ACP) -> Acyl carrier protein + 1,2-didodecanoyl-sn-glycerol 3-phosphate  (cytosol)
   Genes: EL493_RS00455

13. CDP-diacylglycerol synthetase (n-C12:0), EC 2.7.7.41
   CTP + H+ + 1,2-didodecanoyl-sn-glycerol 3-phosphate -> CDP-1,2-didodecanoylglycerol + Diphosphate  (cytosol)
   Genes: EL493_RS26015

14. CDP-Diacylglycerol pyrophostatase (n-C12:0), EC 3.6.1.26
   CDP-1,2-didodecanoylglycerol + H2O -> CMP + 2 H+ + 1,2-didodecanoyl-sn-glycerol 3-phosphate  (cytosol)

15. Glycerol-3-phosphate acyltransferase (C14:0), EC 2.3.1.15
   Glycerol 3-phosphate + Myristoyl-ACP (n-C14:0ACP) -> 1-tetradecanoyl-sn-glycerol 3-phosphate + Acyl carrier protein  (cytosol)

16. 1-tetradecanoyl-sn-glycerol 3-phosphate O-acyltransferase (n-C14:0), EC 2.3.1.51
   1-tetradecanoyl-sn-glycerol 3-phosphate + Myristoyl-ACP (n-C14:0ACP) -> Acyl carrier protein + 1,2-ditetradecanoyl-sn-glycerol 3-phosphate  (cytosol)
   Genes: EL493_RS00455

17. CDP-diacylglycerol synthetase (n-C14:0), EC 2.7.7.41
   CTP + H+ + 1,2-ditetradecanoyl-sn-glycerol 3-phosphate -> CDP-1,2-ditetradecanoylglycerol + Diphosphate  (cytosol)
   Genes: EL493_RS26015

18. CDP-Diacylglycerol pyrophostatase (n-C14:0), EC 3.6.1.26
   CDP-1,2-ditetradecanoylglycerol + H2O -> CMP + 2 H+ + 1,2-ditetradecanoyl-sn-glycerol 3-phosphate  (cytosol)

19. Glycerol-3-phosphate acyltransferase (C14:1), EC 2.3.1.15
   Glycerol 3-phosphate + Cis-tetradec-7-enoyl-[acyl-carrier protein] (n-C14:1) -> 1-tetradec-7-enoyl-sn-glycerol 3-phosphate + Acyl carrier protein  (cytosol)

20. 1-tetradec-7-enoyl-sn-glycerol 3-phosphate O-acyltransferase (n-C14:1), EC 2.3.1.51
   1-tetradec-7-enoyl-sn-glycerol 3-phosphate + Cis-tetradec-7-enoyl-[acyl-carrier protein] (n-C14:1) -> Acyl carrier protein + 1,2-ditetradec-7-enoyl-sn-glycerol 3-phosphate  (cytosol)
   Genes: EL493_RS00455

21. Glycerol-3-phosphate acyltransferase (C16:0), EC 2.3.1.15
   Glycerol 3-phosphate + Palmitoyl-ACP (n-C16:0ACP) -> 1-hexadecanoyl-sn-glycerol 3-phosphate + Acyl carrier protein  (cytosol)
   Genes: EL493_RS06970

22. 1-hexadecanoyl-sn-glycerol 3-phosphate O-acyltransferase (n-C16:0), EC 2.3.1.51
   1-hexadecanoyl-sn-glycerol 3-phosphate + Palmitoyl-ACP (n-C16:0ACP) -> Acyl carrier protein + 1,2-dihexadecanoyl-sn-glycerol 3-phosphate  (cytosol)
   Genes: EL493_RS06965 or EL493_RS13665 or EL493_RS00455

23. Glycerol-3-phosphate acyltransferase (C16:1), EC 2.3.1.15
   Glycerol 3-phosphate + Cis-hexadec-9-enoyl-[acyl-carrier protein] (n-C16:1) -> 1-hexadec-9-enoyl-sn-glycerol 3-phosphate + Acyl carrier protein  (cytosol)

24. 1-hexadec-7-enoyl-sn-glycerol 3-phosphate O-acyltransferase (n-C16:1), EC 2.3.1.51
   1-hexadec-9-enoyl-sn-glycerol 3-phosphate + Cis-hexadec-9-enoyl-[acyl-carrier protein] (n-C16:1) -> Acyl carrier protein + 1,2-dihexadec-9-enoyl-sn-glycerol 3-phosphate  (cytosol)
   Genes: EL493_RS00455

25. CDP-diacylglycerol synthetase (n-C16:1), EC 2.7.7.41
   CTP + H+ + 1,2-dihexadec-9-enoyl-sn-glycerol 3-phosphate -> CDP-1,2-dihexadec-9-enoylglycerol + Diphosphate  (cytosol)
   Genes: EL493_RS26015

26. CDP-Diacylglycerol pyrophostatase (n-C16:1), EC 3.6.1.26
   CDP-1,2-dihexadec-9-enoylglycerol + H2O -> CMP + 2 H+ + 1,2-dihexadec-9-enoyl-sn-glycerol 3-phosphate  (cytosol)

27. Glycerol-3-phosphate acyltransferase (C18:0), EC 2.3.1.15
   Glycerol 3-phosphate + Octadecanoyl-ACP (n-C18:0ACP) -> 1-octadecanoyl-sn-glycerol 3-phosphate + Acyl carrier protein  (cytosol)

28. 1-octadecanoyl-sn-glycerol 3-phosphate O-acyltransferase (n-C18:0), EC 2.3.1.51
   1-octadecanoyl-sn-glycerol 3-phosphate + Octadecanoyl-ACP (n-C18:0ACP) -> Acyl carrier protein + 1,2-dioctadecanoyl-sn-glycerol 3-phosphate  (cytosol)
   Genes: EL493_RS00455

29. CDP-diacylglycerol synthetase (n-C18:0), EC 2.7.7.41
   CTP + H+ + 1,2-dioctadecanoyl-sn-glycerol 3-phosphate -> CDP-1,2-dioctadecanoylglycerol + Diphosphate  (cytosol)
   Genes: EL493_RS26015

30. Phosphatidylserine syntase (n-C18:0), EC 2.7.8.8
   CDP-1,2-dioctadecanoylglycerol + L-Serine -> CMP + H+ + Phosphatidylserine (dioctadecanoyl, n-C18:0)  (cytosol)
   Genes: EL493_RS01240

31. Phosphatidylserine decarboxylase (n-C18:0), EC 4.1.1.65
   H+ + Phosphatidylserine (dioctadecanoyl, n-C18:0) -> CO2 + Phosphatidylethanolamine (dioctadecanoyl, n-C18:0)  (cytosol)
   Genes: EL493_RS01245

32. Glycerol-3-phosphate acyltransferase (C18:1), EC 2.3.1.15
   Glycerol 3-phosphate + Cis-octadec-11-enoyl-[acyl-carrier protein] (n-C18:1) -> 1-octadec-11-enoyl-sn-glycerol 3-phosphate + Acyl carrier protein  (cytosol)

33. 1-octadec-7-enoyl-sn-glycerol 3-phosphate O-acyltransferase (n-C18:1), EC 2.3.1.51
   1-octadec-11-enoyl-sn-glycerol 3-phosphate + Cis-octadec-11-enoyl-[acyl-carrier protein] (n-C18:1) -> Acyl carrier protein + 1,2-dioctadec-11-enoyl-sn-glycerol 3-phosphate  (cytosol)
   Genes: EL493_RS00455

34. CDP-diacylglycerol synthetase (n-C18:1), EC 2.7.7.41
   CTP + H+ + 1,2-dioctadec-11-enoyl-sn-glycerol 3-phosphate -> CDP-1,2-dioctadec-11-enoylglycerol + Diphosphate  (cytosol)
   Genes: EL493_RS26015

35. CDP-Diacylglycerol pyrophostatase (n-C18:1), EC 3.6.1.26
   CDP-1,2-dioctadec-11-enoylglycerol + H2O -> CMP + 2 H+ + 1,2-dioctadec-11-enoyl-sn-glycerol 3-phosphate  (cytosol)

36. Glycerol-3-phosphate dehydrogenase (NAD), EC 1.1.1.94
   Glycerol 3-phosphate + NAD+ <-> Dihydroxyacetone phosphate + H+ + NADH  (cytosol)
   Genes: EL493_RS11515 or lhgO or glpD or EL493_RS26870

37. Lysophospholipase L2 (2-acylglycerophosphotidate, n-C14:0), EC 3.1.1.5
   2-tetradecanoyl-sn-glycerol 3-phosphate + H2O -> Glycerol 3-phosphate + 2 H+ + Tetradecanoate (n-C14:0)  (cytosol)

38. 2-acyl-glycerophospho-ethanolamine acyltransferase (n-C14:0)
   2-Acyl-sn-glycero-3-phosphoethanolamine (n-C14:0) + ATP + Tetradecanoate (n-C14:0) -> AMP + Phosphatidylethanolamine (ditetradecanoyl, n-C14:0) + Diphosphate  (cytosol)
   Genes: EL493_RS19740 or WP_081723075.1

39. 2-acyl-glycerophospho-glycerol acyltransferase (n-C14:0)
   2-Acyl-sn-glycero-3-phosphoglycerol (n-C14:0) + ATP + Tetradecanoate (n-C14:0) -> AMP + Phosphatidylglycerol (ditetradecanoyl, n-C14:0) + Diphosphate  (cytosol)
   Genes: EL493_RS19740 or WP_081723075.1

40. Lysophospholipase L2 (2-acylglycerophosphotidate, n-C14:1), EC 3.1.1.5
   2-tetradec-7-enoyl-sn-glycerol 3-phosphate + H2O -> Glycerol 3-phosphate + 2 H+ + Tetradecenoate (n-C14:1)  (cytosol)

41. 2-acyl-glycerophospho-ethanolamine acyltransferase (n-C14:1)
   2-Acyl-sn-glycero-3-phosphoethanolamine (n-C14:1) + ATP + Tetradecenoate (n-C14:1) -> AMP + Phosphatidylethanolamine (ditetradec-7-enoyl, n-C14:1) + Diphosphate  (cytosol)
   Genes: EL493_RS19740 or WP_081723075.1

42. 2-acyl-glycerophospho-glycerol acyltransferase (n-C14:1)
   2-Acyl-sn-glycero-3-phosphoglycerol (n-C14:1) + ATP + Tetradecenoate (n-C14:1) -> AMP + Phosphatidylglycerol (ditetradec-7-enoyl, n-C14:1) + Diphosphate  (cytosol)
   Genes: EL493_RS19740 or WP_081723075.1

43. Lysophospholipase L2 (2-acylglycerophosphotidate, n-C16:1)
   2-hexadec-9-enoyl-sn-glycerol 3-phosphate + H2O -> Glycerol 3-phosphate + 2 H+ + Hexadecenoate (n-C16:1)  (cytosol)

44. 2-acyl-glycerophospho-ethanolamine acyltransferase (n-C16:1)
   2-Acyl-sn-glycero-3-phosphoethanolamine (n-C16:1) + ATP + Hexadecenoate (n-C16:1) -> AMP + Phosphatidylethanolamine (dihexadec-9enoyl, n-C16:1) + Diphosphate  (cytosol)
   Genes: EL493_RS19740 or WP_081723075.1

45. 2-acyl-glycerophospho-glycerol acyltransferase (n-C16:1)
   2-Acyl-sn-glycero-3-phosphoglycerol (n-C16:1) + ATP + Hexadecenoate (n-C16:1) -> AMP + Phosphatidylglycerol (dihexadec-9-enoyl, n-C16:1) + Diphosphate  (cytosol)
   Genes: EL493_RS19740 or WP_081723075.1

46. Lysophospholipase L2 (2-acylglycerophosphotidate, n-C18:0), EC 3.1.1.5
   2-octadecanoyl-sn-glycerol 3-phosphate + H2O -> Glycerol 3-phosphate + 2 H+ + Octadecanoate (n-C18:0)  (cytosol)

47. 2-acyl-glycerophospho-ethanolamine acyltransferase (n-C18:0), EC 2.3.1.40
   2-Acyl-sn-glycero-3-phosphoethanolamine (n-C18:0) + ATP + Octadecanoate (n-C18:0) -> AMP + Phosphatidylethanolamine (dioctadecanoyl, n-C18:0) + Diphosphate  (cytosol)
   Genes: EL493_RS19740 or WP_081723075.1

48. 2-acyl-glycerophospho-glycerol acyltransferase (n-C18:0)
   2-Acyl-sn-glycero-3-phosphoglycerol (n-C18:0) + ATP + Octadecanoate (n-C18:0) -> AMP + Phosphatidylglycerol (dioctadecanoyl, n-C18:0) + Diphosphate  (cytosol)
   Genes: EL493_RS19740 or WP_081723075.1

49. Lysophospholipase L2 (2-acylglycerophosphotidate, n-C18:1)
   2-octadec-11-enoyl-sn-glycerol 3-phosphate + H2O -> Glycerol 3-phosphate + 2 H+ + Octadecenoate (n-C18:1)  (cytosol)

50. 2-acyl-glycerophospho-ethanolamine acyltransferase (n-C18:1)
   2-Acyl-sn-glycero-3-phosphoethanolamine (n-C18:1) + ATP + Octadecenoate (n-C18:1) -> AMP + Phosphatidylethanolamine (dioctadec-11-enoyl, n-C18:1) + Diphosphate  (cytosol)
   Genes: EL493_RS19740 or WP_081723075.1

51. 2-acyl-glycerophospho-glycerol acyltransferase (n-C18:1)
   2-Acyl-sn-glycero-3-phosphoglycerol (n-C18:1) + ATP + Octadecenoate (n-C18:1) -> AMP + Phosphatidylglycerol (dioctadec-11-enoyl, n-C18:1) + Diphosphate  (cytosol)
   Genes: EL493_RS19740 or WP_081723075.1

52. Lysophospholipase L2 (2-acylglycerophosphoethanolamine, n-C16:0), EC 3.1.1.5
   2-Acyl-sn-glycero-3-phosphoethanolamine (n-C16:0) + H2O -> Sn-Glycero-3-phosphoethanolamine + H+ + Hexadecanoate (n-C16:0)  (cytosol)
   Genes: EL493_RS12975

53. Glycerophosphodiester phosphodiesterase (Glycerophosphoethanolamine), EC 3.1.4.46
   Sn-Glycero-3-phosphoethanolamine + H2O -> Ethanolamine + Glycerol 3-phosphate + H+  (cytosol)
   Genes: EL493_RS04150

54. 2-acyl-glycerophospho-ethanolamine acyltransferase (n-C16:0), EC 2.3.1.40
   2-Acyl-sn-glycero-3-phosphoethanolamine (n-C16:0) + ATP + Hexadecanoate (n-C16:0) -> AMP + Phosphatidylethanolamine (dihexadecanoyl, n-C16:0) + Diphosphate  (cytosol)
   Genes: EL493_RS19740 or WP_081723075.1

55. 2-acyl-glycerophospho-glycerol acyltransferase (n-C16:0)
   2-Acyl-sn-glycero-3-phosphoglycerol (n-C16:0) + ATP + Hexadecanoate (n-C16:0) -> AMP + Phosphatidylglycerol (dihexadecanoyl, n-C16:0) + Diphosphate  (cytosol)
   Genes: EL493_RS19740 or WP_081723075.1

56. Lysophospholipase L2 (2-acylglycerophosphoethanolamine, n-C18:0), EC 3.1.1.5
   2-Acyl-sn-glycero-3-phosphoethanolamine (n-C18:0) + H2O -> Sn-Glycero-3-phosphoethanolamine + H+ + Octadecanoate (n-C18:0)  (cytosol)
   Genes: EL493_RS12975

57. Lysophospholipase L2 (2-acylglycerophosphoglycerol, n-C16:0)
   2-Acyl-sn-glycero-3-phosphoglycerol (n-C16:0) + H2O -> Glycerophosphoglycerol + H+ + Hexadecanoate (n-C16:0)  (cytosol)

58. Glycerophosphodiester phosphodiesterase (Glycerophosphoglycerol), EC 3.1.4.46
   Glycerophosphoglycerol + H2O -> Glycerol + Glycerol 3-phosphate + H+  (cytosol)

59. Phosphatidate phosphatase (periplasmic, n-C16:0), EC 3.1.3.4
   H2O + 1,2-dihexadecanoyl-sn-glycerol 3-phosphate -> 1,2-Diacyl-sn-glycerol (dihexadecanoyl, n-C16:0) + Phosphate  (periplasm)

60. Phosphatidylglycerol phosphate phosphatase (periplasm, n-C16:0), EC 3.1.3.27
   H2O + Phosphatidylglycerophosphate (dihexadecanoyl, n-C16:0) -> Phosphatidylglycerol (dihexadecanoyl, n-C16:0) + Phosphate  (periplasm)

61. Phospholipase A1 (phosphatidylglycerol, n-C16:0) (periplasm)
   H2O + Phosphatidylglycerol (dihexadecanoyl, n-C16:0) -> 2-Acyl-sn-glycero-3-phosphoglycerol (n-C16:0) + H+ + Hexadecanoate (n-C16:0)  (periplasm)

62. Phospholipase A1 (phosphatidate, n-C12:0) (periplasm), EC 3.1.1.32
   H2O + 1,2-didodecanoyl-sn-glycerol 3-phosphate -> 2-dodecanoyl-sn-glycerol 3-phosphate + Dodecanoate (n-C12:0)  (periplasm)

63. Phospholipase A1 (phosphatidate, n-C14:0) (periplasm), EC 3.1.1.32
   H2O + 1,2-ditetradecanoyl-sn-glycerol 3-phosphate -> 2-tetradecanoyl-sn-glycerol 3-phosphate + Tetradecanoate (n-C14:0)  (periplasm)

64. Phospholipase A1 (phosphatidate, n-C14:1) (periplasm), EC 3.1.1.32
   H2O + 1,2-ditetradec-7-enoyl-sn-glycerol 3-phosphate -> 2-tetradec-7-enoyl-sn-glycerol 3-phosphate + Tetradecenoate (n-C14:1)  (periplasm)

65. Phospholipase A1 (phosphatidate, n-C16:1) (periplasm)
   H2O + 1,2-dihexadec-9-enoyl-sn-glycerol 3-phosphate -> 2-hexadec-9-enoyl-sn-glycerol 3-phosphate + Hexadecenoate (n-C16:1)  (periplasm)

66. Phospholipase A1 (phosphatidate, n-C18:0) (periplasm), EC 3.1.1.32
   H2O + 1,2-dioctadecanoyl-sn-glycerol 3-phosphate -> 2-octadecanoyl-sn-glycerol 3-phosphate + Octadecanoate (n-C18:0)  (periplasm)

67. Phospholipase A1 (phosphatidate, n-C18:1) (periplasm)
   H2O + 1,2-dioctadec-11-enoyl-sn-glycerol 3-phosphate -> 2-octadec-11-enoyl-sn-glycerol 3-phosphate + Octadecenoate (n-C18:1)  (periplasm)

68. Phospholipase A1 (phosphatidylethanolamine, n-C12:0) (periplasm)
   H2O + Phosphatidylethanolamine (didodecanoyl, n-C12:0) -> 2-Acyl-sn-glycero-3-phosphoethanolamine (n-C12:0) + Dodecanoate (n-C12:0) + H+  (periplasm)

69. Phospholipase A1 (phosphatidylethanolamine, n-C14:0) (periplasm)
   H2O + Phosphatidylethanolamine (ditetradecanoyl, n-C14:0) -> 2-Acyl-sn-glycero-3-phosphoethanolamine (n-C14:0) + H+ + Tetradecanoate (n-C14:0)  (periplasm)

70. Phospholipase A1 (phosphatidylethanolamine, n-C14:1) (periplasm)
   H2O + Phosphatidylethanolamine (ditetradec-7-enoyl, n-C14:1) -> 2-Acyl-sn-glycero-3-phosphoethanolamine (n-C14:1) + H+ + Tetradecenoate (n-C14:1)  (periplasm)

71. Phospholipase A1 (phosphatidylethanolamine, n-C16:0) (periplasm), EC 3.1.1.32
   H2O + Phosphatidylethanolamine (dihexadecanoyl, n-C16:0) -> 2-Acyl-sn-glycero-3-phosphoethanolamine (n-C16:0) + H+ + Hexadecanoate (n-C16:0)  (periplasm)

72. Phospholipase A1 (phosphatidylethanolamine, n-C16:1) (periplasm)
   H2O + Phosphatidylethanolamine (dihexadec-9enoyl, n-C16:1) -> 2-Acyl-sn-glycero-3-phosphoethanolamine (n-C16:1) + H+ + Hexadecenoate (n-C16:1)  (periplasm)

73. Phospholipase A1 (phosphatidylethanolamine, n-C18:0) (periplasm), EC 3.1.1.32
   H2O + Phosphatidylethanolamine (dioctadecanoyl, n-C18:0) -> 2-Acyl-sn-glycero-3-phosphoethanolamine (n-C18:0) + H+ + Octadecanoate (n-C18:0)  (periplasm)

74. Phospholipase A1 (phosphatidylethanolamine, n-C18:1) (periplasm)
   H2O + Phosphatidylethanolamine (dioctadec-11-enoyl, n-C18:1) -> 2-Acyl-sn-glycero-3-phosphoethanolamine (n-C18:1) + H+ + Octadecenoate (n-C18:1)  (periplasm)

75. Phospholipase A1 (phosphatidylglycerol, n-C12:0) (periplasm)
   H2O + Phosphatidylglycerol (didodecanoyl, n-C12:0) -> 2-Acyl-sn-glycero-3-phosphoglycerol (n-C12:0) + Dodecanoate (n-C12:0) + H+  (periplasm)

76. Phospholipase A1 (phosphatidylglycerol, n-C14:0) (periplasm)
   H2O + Phosphatidylglycerol (ditetradecanoyl, n-C14:0) -> 2-Acyl-sn-glycero-3-phosphoglycerol (n-C14:0) + H+ + Tetradecanoate (n-C14:0)  (periplasm)

77. Phospholipase A1 (phosphatidylglycerol, n-C14:1) (periplasm)
   H2O + Phosphatidylglycerol (ditetradec-7-enoyl, n-C14:1) -> 2-Acyl-sn-glycero-3-phosphoglycerol (n-C14:1) + H+ + Tetradecenoate (n-C14:1)  (periplasm)

78. Phospholipase A1 (phosphatidylglycerol, n-C16:1) (periplasm)
   H2O + Phosphatidylglycerol (dihexadec-9-enoyl, n-C16:1) -> 2-Acyl-sn-glycero-3-phosphoglycerol (n-C16:1) + H+ + Hexadecenoate (n-C16:1)  (periplasm)

79. Phospholipase A1 (phosphatidylglycerol, n-C18:0) (periplasm)
   H2O + Phosphatidylglycerol (dioctadecanoyl, n-C18:0) -> 2-Acyl-sn-glycero-3-phosphoglycerol (n-C18:0) + H+ + Octadecanoate (n-C18:0)  (periplasm)

80. Phospholipase A1 (phosphatidylglycerol, n-C18:1) (periplasm)
   H2O + Phosphatidylglycerol (dioctadec-11-enoyl, n-C18:1) -> 2-Acyl-sn-glycero-3-phosphoglycerol (n-C18:1) + H+ + Octadecenoate (n-C18:1)  (periplasm)

81. CDP-Diacylglycerol pyrophostatase (C16:0, C19:0)
   H2O + Cdp diacylglycerol (C16:0, C19:0) -> CMP + 2 H+ + 1,2-sn-glycerol 3-phosphate  (cytosol)

82. CDP-diacylglycerol synthetase (C16:0, C19:0)
   CTP + H+ + 1,2-sn-glycerol 3-phosphate -> Diphosphate + Cdp diacylglycerol (C16:0, C19:0)  (cytosol)
   Genes: EL493_RS26435

83. CDAPPA190
   H2O + Cdp diacylglycerol (C19:0, C19:0) -> CMP + 2 H+ + 1,2-sn-glycerol 3-phosphate  (cytosol)

84. DASYN190190
   CTP + H+ + 1,2-sn-glycerol 3-phosphate -> Diphosphate + Cdp diacylglycerol (C19:0, C19:0)  (cytosol)
   Genes: EL493_RS26435

Genes: EL493_RS19740, WP_081723075.1, EL493_RS00455, EL493_RS06965, EL493_RS13665, pgsA, EL493_RS00480, EL493_RS26015, EL493_RS26435, EL493_RS06970, EL493_RS11515, lhgO, glpD, EL493_RS26870, EL493_RS04150, EL493_RS12975, WP_030202004.1, EL493_RS01245, EL493_RS01240

Subsystem: Glycerophospholipid metabolism